Organism: Ligilactobacillus pobuzihii. Proteins placed by automatic annotation (unreviewed entries).

Sub-pathway: phosphatidylglycerol from CDP-diacylglycerol
Step 1 of 2: CDP-diacylglycerol--glycerol-3-phosphate 1-phosphatidyltransferase (EC 2.7.8.5). Genes: IV66_GL000778 (A0A0R2LAC3)
  a CDP-1,2-diacyl-sn-glycerol + sn-glycerol 3-phosphate = a 1,2-diacyl-sn-glycero-3-phospho-(1'-sn-glycero-3'-phosphate) + CMP + H(+) [RHEA:12593]

Pathway: phosphatidylglycerol biosynthesis (phospholipid metabolism) in Ligilactobacillus pobuzihii.
